A KEGG organism pathway
Organism: Amycolatopsis mediterranei S699 (Prokaryotes > Bacteria > Actinomycetota > Amycolatopsis)
Derived from the reference map by orthology, which does not show that the pathway is active here.

Reaction sequence 1 (genes listed for only part of it):
Step 1: Chorismate <=> Isochorismate (R01717, EC 5.4.4.2). Catalysed by isochorismate synthase: entC (AMES_8274).
Step 2: Isochorismate => 2-Succinyl-5-enolpyruvyl-6-hydroxy-3-cyclohexene-1-carboxylate. Isochorismate + 2-Oxoglutarate <=> 2-Succinyl-5-enolpyruvyl-6-hydroxy-3-cyclohexene-1-carboxylate + CO2 (R08165, EC 2.2.1.9). Catalysed by 2-succinyl-5-enolpyruvyl-6-hydroxy-3-cyclohexene-1-carboxylate synthase: menD (AMES_0508).
Step 3: 2-Succinyl-5-enolpyruvyl-6-hydroxy-3-cyclohexene-1-carboxylate => (1R,6R)-6-Hydroxy-2-succinylcyclohexa-2,4-diene-1-carboxylate. Reaction R08166. No gene is listed for this step.
Step 4: (1R,6R)-6-Hydroxy-2-succinylcyclohexa-2,4-diene-1-carboxylate => 2-Succinylbenzoate. 2-Succinylbenzoate + H2O <=> (1R,6R)-6-Hydroxy-2-succinylcyclohexa-2,4-diene-1-carboxylate (R04031, EC 4.2.1.113). Catalysed by o-succinylbenzoate synthase: menC (AMES_8420), menC (AMES_3420).
Step 5: 2-Succinylbenzoate => 2-Succinylbenzoyl-CoA. ATP + 2-Succinylbenzoate + CoA <=> AMP + Diphosphate + 2-Succinylbenzoyl-CoA (R04030, EC 6.2.1.26). Catalysed by o-succinylbenzoate---CoA ligase: menE (AMES_0506).
Step 6: 2-Succinylbenzoyl-CoA <=> 1,4-Dihydroxy-2-naphthoyl-CoA. 2-Succinylbenzoyl-CoA <=> 1,4-Dihydroxy-2-naphthoyl-CoA + H2O (R07263, EC 4.1.3.36). Catalysed by naphthoate synthase: menB (AMES_0507).
Step 7: 1,4-Dihydroxy-2-naphthoyl-CoA => 1,4-Dihydroxy-2-naphthoate. Reaction R07262. No gene is listed for this step.
Step 8: 1,4-Dihydroxy-2-naphthoate + all-trans-Polyprenyl diphosphate => Demethylmenaquinol. all-trans-Polyprenyl diphosphate + 1,4-Dihydroxy-2-naphthoate <=> Demethylmenaquinol + Diphosphate + CO2 (R10757, EC 2.5.1.74). Catalysed by 1,4-dihydroxy-2-naphthoate polyprenyltransferase: menA (AMES_0504).
Step 9: Demethylmenaquinol => Menaquinol. Demethylmenaquinol + S-Adenosyl-L-methionine <=> Menaquinol + S-Adenosyl-L-homocysteine (R09736, EC 2.1.1.163). Catalysed by demethylmenaquinone methyltransferase / 2-methoxy-6-polyprenyl-1,4-benzoquinol methylase: ubiE (AMES_0516).

Further reactions:
* 2-Methoxy-6-all-trans-polyprenyl-1,4-benzoquinol => 5-Methoxy-2-methyl-3-(all-trans-polyprenyl)benzene-1,4-diol. S-Adenosyl-L-methionine + 2-Methoxy-6-all-trans-polyprenyl-1,4-benzoquinol <=> S-Adenosyl-L-homocysteine + 5-Methoxy-2-methyl-3-(all-trans-polyprenyl)benzene-1,4-diol (R09737, EC 2.1.1.201). Catalysed by demethylmenaquinone methyltransferase / 2-methoxy-6-polyprenyl-1,4-benzoquinol methylase: ubiE.
* 6-Amino-6-deoxyfutalosine => Futalosine. 6-Amino-6-deoxyfutalosine + H2O <=> Futalosine + Ammonia (R10695, EC 3.5.4.40). Catalysed by aminodeoxyfutalosine deaminase: add (AMES_6184).
* Phylloquinone => Phylloquinol. Phylloquinone + NADH + H+ <=> Phylloquinol + NAD+ (R03816, EC 1.6.5.2). Catalysed by NAD(P)H dehydrogenase (quinone): wrbA (AMES_6202); NAD(P)H dehydrogenase (quinone): AMES_6418, AMES_3031, AMES_3412.
* Menaquinone => Menaquinol. Menaquinone + H+ + NADH <=> Menaquinol + NAD+ (R02964, EC 1.6.5.2). Catalysed by NAD(P)H dehydrogenase (quinone): wrbA; NAD(P)H dehydrogenase (quinone): AMES_6418, AMES_3031, AMES_3412.
* 3-(4-Hydroxyphenyl)pyruvate => Homogentisate. 3-(4-Hydroxyphenyl)pyruvate + Oxygen <=> Homogentisate + CO2 (R02521, EC 1.13.11.27). Catalysed by 4-hydroxyphenylpyruvate dioxygenase: AMES_7973.
* 2-Polyprenyl-6-methoxy-1,4-benzoquinone + S-Adenosyl-L-methionine <=> 2-Polyprenyl-3-methyl-6-methoxy-1,4-benzoquinone + S-Adenosyl-L-homocysteine (R08774). Catalysed by demethylmenaquinone methyltransferase / 2-methoxy-6-polyprenyl-1,4-benzoquinol methylase: ubiE.

Compounds on the reference map, across all species:
L-Tyrosine; 4-Hydroxybenzoate; p-Coumaroyl-CoA; Chorismate; Geranyl diphosphate; Geranylgeranyl diphosphate; Ubiquinol; trans-Cinnamate; Homogentisate; 4-Coumarate; Menaquinone; Isochorismate; 3-(4-Hydroxyphenyl)pyruvate; Phylloquinone; alpha-Tocopherol; gamma-Tocopherol; 2-Succinylbenzoate; 4-Hydroxybenzoyl-CoA; 2-Succinylbenzoyl-CoA; Phylloquinol; 1,4-Dihydroxy-2-naphthoate; (R)-3-(4-Hydroxyphenyl)lactate; 4-(beta-D-Glucosyloxy)benzoate; all-trans-Nonaprenyl diphosphate; Phytyl diphosphate; 2-Polyprenylphenol; (1R,6R)-6-Hydroxy-2-succinylcyclohexa-2,4-diene-1-carboxylate; Menaquinol; all-trans-Polyprenyl diphosphate; 4-Hydroxy-3-polyprenylbenzoate; Vitamin K1 epoxide; Spirodilactone; Geranylhydroquinone; 2-Phytyl-1,4-naphthoquinone; delta-Tocopherol; beta-Tocopherol; alpha-Tocotrienol; beta-Tocotrienol; gamma-Tocotrienol; delta-Tocotrienol; 1,4-Dihydroxy-2-naphthoyl-CoA; 2-Methyl-6-phytylquinol; 2,3-Dimethyl-5-phytylquinol; 2-Succinyl-5-enolpyruvyl-6-hydroxy-3-cyclohexene-1-carboxylate; Plastoquinol-9; Futalosine; Dehypoxanthine futalosine; Cyclic dehypoxanthine futalosine; 1,4-Dihydroxy-6-naphthoate; Shikonin; 2-Polyprenyl-6-hydroxyphenol; 2-Polyprenyl-6-methoxyphenol; 3,4-Dihydroxy-5-polyprenylbenzoate; 3-Methoxy-4-hydroxy-5-polyprenylbenzoate; 2-Methyl-6-solanyl-1,4-benzoquinol; Geranyl-hydroxybenzoate; 3''-Hydroxy-geranylhydroquinone; Deoxyshikonin; Dihydroechinofuran; Dihydroshikonofuran; Demethylmenaquinol; 2-Methoxy-6-all-trans-polyprenyl-1,4-benzoquinol; 5-Methoxy-2-methyl-3-(all-trans-polyprenyl)benzene-1,4-diol; 2,3-Epoxymenaquinone; 6-Geranylgeranyl-2-methylbenzene-1,4-diol; 6-Geranylgeranyl-2,3-dimethylbenzene-1,4-diol; 3-[(1-Carboxyvinyl)oxy]benzoate; 6-Amino-6-deoxyfutalosine; Demethylphylloquinol; 3-Demethylubiquinol; 2-Carboxy-1,4-naphthoquinone

This pathway is Ubiquinone and other terpenoid-quinone biosynthesis - Amycolatopsis mediterranei S699.
KEGG pathway amm00130
Class: Metabolism > Metabolism of cofactors and vitamins

Ubiquinone (UQ), also called coenzyme Q, and plastoquinone (PQ) are electron carriers in oxidative phosphorylation and photosynthesis, respectively. The quinoid nucleus of ubiquinone is derived from the shikimate pathway; 4-hydroxybenzoate is directly formed from chorismate in bacteria, while it can be formed from either chorismate or tyrosine in yeast. The following biosynthesis of terpenoid moiety involves reactions of prenylation, decarboxylation, and three hydroxylations alternating with three methylations. The order of these reactions are somewhat different between bacteria and yeast. Phylloquinone (vitamin K1), menaquinone (vitamin K2), and tocopherol (vitamin E) are fat-soluble vitamins. Phylloquinone is a compound present in all photosynthetic plants serving as a cofactor for photosystem I-mediated electron transport. Menaquinone is an obligatory component of the electron-transfer pathway in bacteria.

Related pathways:
* Oxidative phosphorylation; Phenylalanine, tyrosine and tryptophan biosynthesis; Terpenoid backbone biosynthesis
